L-isoleucine biosynthesis in Bifidobacterium dentium Bd1

Class: Amino-acid biosynthesis. Proteins placed by automatic annotation (unreviewed entries).

Sub-pathway: 2-oxobutanoate from L-threonine
Step 1 of 1: threonine ammonia-lyase (EC 4.3.1.19). Genes: tdcB (BDP_2220, D2Q7L3)
  L-threonine = 2-oxobutanoate + NH4(+) [RHEA:22108]

Sub-pathway: L-isoleucine from 2-oxobutanoate
Step 1 of 4: acetolactate synthase (EC 2.2.1.6). Genes: ilvN (BDP_0318, D2Q862), ilvB (BDP_0319, D2Q863)
  2 pyruvate + H(+) = (2S)-2-acetolactate + CO2 [RHEA:25249]
Step 2 of 4: ketol-acid reductoisomerase (NADP(+)) (EC 1.1.1.86); ketol-acid reductoisomerase [NAD(P)(+)] (EC 1.1.1.383). Genes: ilvC (BDP_0118, D2Q757), ilvC (BDP_0119, D2Q758)
  (2R)-2,3-dihydroxy-3-methylbutanoate + NADP(+) = (2S)-2-acetolactate + NADPH + H(+) [RHEA:22068]
  (2R,3R)-2,3-dihydroxy-3-methylpentanoate + NADP(+) = (S)-2-ethyl-2-hydroxy-3-oxobutanoate + NADPH + H(+) [RHEA:13493]
Step 3 of 4: dihydroxy-acid dehydratase (EC 4.2.1.9). Genes: ilvD (BDP_0744, D2Q9B9)
  (2R)-2,3-dihydroxy-3-methylbutanoate = 3-methyl-2-oxobutanoate + H2O [RHEA:24809]
  (2R,3R)-2,3-dihydroxy-3-methylpentanoate = (S)-3-methyl-2-oxopentanoate + H2O [RHEA:27694]
Step 4 of 4: branched-chain-amino-acid transaminase (EC 2.6.1.42). Genes: BDP_1073 (D2QA75)
  L-valine + 2-oxoglutarate = 3-methyl-2-oxobutanoate + L-glutamate [RHEA:24813]
  L-leucine + 2-oxoglutarate = 4-methyl-2-oxopentanoate + L-glutamate [RHEA:18321]
  L-isoleucine + 2-oxoglutarate = (S)-3-methyl-2-oxopentanoate + L-glutamate [RHEA:24801]
